Urea cycle in Dicaeum eximium

Class: Nitrogen metabolism. Proteins placed by automatic annotation (unreviewed entries).

Sub-pathway: (N(omega)-L-arginino)succinate from L-aspartate and L-citrulline
Step 1 of 1: argininosuccinate synthase (EC 6.3.4.5). Genes: Ass1 (DICEXI_R00379, A0A7K9K7E0)
  L-citrulline + L-aspartate + ATP = 2-(N(omega)-L-arginino)succinate + AMP + diphosphate + H(+) [RHEA:10932]

Sub-pathway: L-ornithine and urea from L-arginine
Step 1 of 1: arginase (EC 3.5.3.1). Genes: Arg2 (DICEXI_R04905, A0A7K9KB83)
  L-arginine + H2O = urea + L-ornithine [RHEA:20569]

Not placed at a step:
Other members. Genes: Otc (DICEXI_R02528, A0A7K9K2Y4)
